Clusters of the STRING functional association network
Organism: Microbacterium oxydans
Each line gives the genes, then the name.

gsiA_5, gsiC_9, gsiB_3, puuB_2, safD_2 -> Mixed, incl. FAD binding domain, and Aldehyde dehydrogenase family
mccF, KJL30383.1, bmr3_3, oppF_4, oppD_5, gsiC_6, appA_2, acxA, KJL30164.1, KJL30165.1, catD_2, cpg2, dppA_1, pucR_2, oppA_3, gsiC_7, oppD_7, oppF_6, KJL30036.1, KJL30037.1, menC, betA, aldA_1 -> Mixed, incl. Peptide transport, and PucR C-terminal helix-turn-helix domain
mccF, dppA_1, pucR_2, oppA_3, gsiC_7, oppD_7, oppF_6, KJL30036.1, KJL30037.1, menC, betA, aldA_1 -> Mostly uncharacterized, incl. Choline metabolic process, and Prolyl oligopeptidase family
oppA_3, gsiC_7, oppD_7, KJL30036.1, KJL30037.1, menC -> Mixed, incl. Prolyl oligopeptidase family, and Intramolecular lyase activity
oppF_4, oppD_5, gsiC_6, appA_2, acxA, KJL30164.1, KJL30165.1 -> Mixed, incl. Lipopolysaccharide biosynthesis, and PucR C-terminal helix-turn-helix domain
KJL31590.1, KJL31591.1, xlnD, tetR_1, nfdA_2, oppA_1, gsiC_3, gsiD_3, gsiA_2, ddc_1, betI_4, aguA, atzE -> Mixed, incl. FAD binding, and Amidase
nfdA_2, oppA_1, gsiC_3, gsiD_3, gsiA_2 -> Mixed, incl. Amidohydrolase family, and N-terminal TM domain of oligopeptide transport permease C
KJL34004.1, viuB_1, ykoC_1, ykoD_1, KJL34008.1, cstA, KJL34010.1, yehU, lytR, KJL34013.1, ykoC_2, ykoD_2, ykoE, KJL30361.1, panE, KJL30308.1, KJL29511.1, KJL29513.1, KJL28672.1, tetR_2, bioY, bioM, bioN -> Mixed, incl. Cobalt transport protein, and ABC-type thiamin-related transport system, permease component 1, predicted
KJL34004.1, viuB_1, ykoC_1, ykoD_1, KJL34008.1, cstA, KJL34010.1, yehU, lytR, KJL34013.1, ykoC_2, ykoD_2, ykoE, KJL30361.1, tetR_2, bioY, bioM, bioN -> Mixed, incl. Cobalt transport protein, and ABC-type thiamin-related transport system, permease component 1, predicted
KJL34004.1, viuB_1, ykoC_1, ykoD_1, KJL34008.1, cstA, KJL34010.1, yehU, lytR, KJL34013.1 -> Mixed, incl. ABC-type thiamin-related transport system, permease component 1, predicted, and Response to starvation
KJL34004.1, viuB_1, ykoC_1, ykoD_1, KJL34008.1 -> ABC-type thiamin-related transport system, permease component 1, predicted, and Siderophore-interacting protein
cstA, KJL34010.1, yehU, lytR, KJL34013.1 -> Mixed, incl. Monocarboxylic acid transmembrane transporter activity, and Domain present in phytochromes and cGMP-specific phosphodiesterases.
ykoC_2, ykoD_2, ykoE, KJL30361.1, tetR_2, bioY, bioM, bioN -> Mixed, incl. Cobalt transport protein, and Monocarboxylic acid transport
panE, KJL30308.1, KJL29511.1, KJL29513.1, KJL28672.1 -> Mixed, incl. Pantothenate metabolic process, and VanZ like family
sodA_1, ntaB, fprA_1, KJL32469.1, soxR, KJL32471.1, rihA_1, soxC_1, ntaA_1, KJL32475.1, ntaA_2, soxC_2, KJL30645.1, KJL30646.1, KJL30647.1, KJL30648.1, azr_1, ribF_1, hsaB, KJL29734.1, rbsK_2, dmoA_2, ssuC, ssuB, KJL29739.1, arpA_1, KJL29741.1, KJL29823.1, moxC_1, ntaA_3, mshD_3, gsiC_8, ddpC_1, gsiA_4, nikA_1, limB_3, ntaA_4, moxC_2, KJL29834.1, KJL29835.1, ntaA_5, KJL28863.1, KJL27697.1, moxC_3, ssuE, fgd1, KJL28207.1, nylB -> Mixed, incl. Luciferase-like monooxygenase, and Sulfur metabolism
sodA_1, ntaB, fprA_1, KJL32469.1, soxR, KJL32471.1, rihA_1, soxC_1, ntaA_1, KJL32475.1, ntaA_2, soxC_2, ribF_1, hsaB, KJL29734.1, rbsK_2, dmoA_2, ssuC, ssuB, KJL29739.1, arpA_1, KJL29741.1, KJL29823.1, moxC_1, ntaA_3, mshD_3, gsiC_8, ddpC_1, gsiA_4, nikA_1, limB_3, ntaA_4, moxC_2, KJL29834.1, KJL29835.1, ntaA_5, KJL28863.1, moxC_3, ssuE, fgd1, KJL28207.1, nylB -> Mixed, incl. Luciferase-like monooxygenase, and Sulfur metabolism
ntaA_2, soxC_2, rbsK_2, dmoA_2, ssuC, ssuB, KJL29739.1, arpA_1, KJL29741.1, KJL29823.1, moxC_1, ntaA_3, mshD_3, gsiC_8, ddpC_1, gsiA_4, nikA_1, limB_3, ntaA_4, moxC_2, KJL29834.1, KJL29835.1, ntaA_5, KJL28863.1, moxC_3, ssuE, fgd1, KJL28207.1, nylB -> Mixed, incl. Luciferase-like monooxygenase, and Sulfur metabolism
ntaA_2, soxC_2, rbsK_2, dmoA_2, ssuC, ssuB, KJL29739.1, arpA_1, KJL29741.1, ntaA_5, KJL28863.1, moxC_3 -> Mixed, incl. Nitrilotriacetate monooxygenase component A/pristinamycin IIA synthase subunit A, and Sulfur metabolism
rbsK_2, dmoA_2, ssuC, ssuB, KJL29739.1 -> Mixed, incl. Ribokinase, and NMT1/THI5 like
coaBC, priA_2, fmt, rsmB, rpe -> Mixed, incl. Cobalt, and NusB family
ntaA_2, soxC_2, ntaA_5, KJL28863.1, moxC_3 -> Nitrilotriacetate monooxygenase component A/pristinamycin IIA synthase subunit A, and NADPH-dependent FMN reductase-like
KJL29823.1, moxC_1, ntaA_3, mshD_3, gsiC_8, ddpC_1, gsiA_4, nikA_1, limB_3, ntaA_4, moxC_2, KJL29834.1 -> Mixed, incl. Luciferase-like monooxygenase, and Acetyltransferase (GNAT) domain
gsiC_8, ddpC_1, gsiA_4, nikA_1, limB_3 -> Mixed, incl. Oligopeptide/dipeptide transporter, C-terminal region, and Luciferase-like monooxygenase
sodA_1, ntaB, fprA_1, KJL32469.1, soxR, KJL32471.1, rihA_1, soxC_1, ntaA_1, KJL32475.1 -> Mixed, incl. 3Fe-4S, and Flavin reductase like domain
KJL32471.1, rihA_1, soxC_1, ntaA_1, KJL32475.1 -> Mixed, incl. Inosine-uridine preferring nucleoside hydrolase, and Carboxymuconolactone decarboxylase family
sodA_1, ntaB, fprA_1, KJL32469.1, soxR -> Mixed, incl. 3Fe-4S, and Flavin reductase like domain
KJL30645.1, KJL30646.1, KJL30647.1, KJL30648.1, azr_1, KJL27697.1 -> Mixed, incl. Cell aggregation, and Epoxide hydrolase-like
yxeP, KJL29921.1, KJL29922.1, KJL29923.1, nlpD -> Peptidase dimerisation domain, and FBP C-terminal treble-clef zinc-finger
KJL29305.1, lepB_1, KJL29308.1, KJL29309.1, KJL29310.1, KJL29311.1, KJL29312.1, KJL27808.1, rhaS_1, KJL27810.1, garP, KJL27954.1, KJL27955.1, KJL27956.1, KJL27957.1, KJL28148.1, KJL28149.1 -> Mixed, incl. Major Facilitator Superfamily, and Helix_turn_helix, arabinose operon control protein
KJL29305.1, lepB_1, KJL29308.1, KJL29309.1, KJL29310.1, KJL29312.1 -> Mixed, incl. Peptidase S24-like, and Regulation of carbohydrate metabolic process
ribD, ribE, ribBA_1, ribH, ribBA_2 -> Riboflavin biosynthesis
garP, KJL27954.1, KJL27955.1, KJL27956.1, KJL27957.1 -> Major Facilitator Superfamily
KJL30482.1, ydcR_1, KJL27749.1, pdxY, ydcR_2, pdxS, pdxT -> Aldehyde biosynthetic process, and Aminotransferase, class I/classII
yijE, pgl_1, KJL32021.1, KJL32023.1, opuBA, opuBB_1, opuCB_1, opuBC, KJL32028.1, KJL32029.1, KJL32030.1, gbuA, opuAB, opuAC, KJL31034.1, efpA_1, KJL30618.1, bmr3_2, KJL30620.1, KJL30621.1, opuBB_2, opuCB_2, osmF, fadD_1, KJL30626.1, KJL30627.1, proP_1, stp_2, ybdK_1, KJL30652.1, KJL30653.1, stp_3, KJL29142.1, dapE_2, qacA_1, KJL29238.1, stp_5, rebG, nudI_2, KJL29449.1, KJL29450.1, KJL29451.1, gpt, pao, KJL27860.1, aspC, glsA1, qacA_2, ybdK_3, KJL28213.1, KJL28214.1, entS_3, emrY -> Mixed, incl. Major Facilitator Superfamily, and Acid-amino acid ligase activity
yijE, pgl_1, KJL32021.1, KJL31034.1, efpA_1, stp_2, ybdK_1, KJL30652.1, KJL30653.1, stp_3, KJL29142.1, dapE_2, qacA_1, KJL29238.1, stp_5, rebG, nudI_2, KJL29449.1, KJL29450.1, KJL29451.1, gpt, pao, KJL27860.1, aspC, glsA1, qacA_2, ybdK_3, emrY -> Mixed, incl. Glutamate-cysteine ligase activity, and Major Facilitator Superfamily
yijE, pgl_1, KJL32021.1, KJL31034.1, efpA_1, stp_3, KJL29142.1, dapE_2, qacA_1, KJL29238.1, stp_5, rebG, pao, KJL27860.1, aspC, glsA1, qacA_2, emrY -> Mixed, incl. Drug resistance transporter EmrB-like, and Prevention of phagosomal-lysosomal fusion
yijE, pgl_1, KJL32021.1, KJL31034.1, efpA_1, stp_3, emrY -> Mixed, incl. Drug resistance transporter EmrB-like, and 6-phosphogluconolactonase activity
pao, KJL27860.1, aspC, glsA1, qacA_2 -> Mixed, incl. This entry represents the putative helicase A859L PUBMED:11897024., and Glutaminase activity
stp_2, ybdK_1, KJL30652.1, KJL30653.1, nudI_2, KJL29449.1, KJL29450.1, KJL29451.1, gpt, ybdK_3 -> Mixed, incl. Glutamate-cysteine ligase activity, and Transglutaminase/protease-like homologues
nudI_2, KJL29449.1, KJL29450.1, KJL29451.1, gpt -> Mixed, incl. Transglutaminase/protease-like homologues, and Nucleoside salvage
